Phenylpropanoid biosynthesis in Leclercia pneumoniae
Subsystem of 2815358.3 (emmamglass/ProbioticsAndWomensHealth), a genome-scale metabolic model of Leclercia pneumoniae. It holds 4 reactions and 9 genes.
The model file names no subsystems; reactions are grouped by the subsystem or pathway that their identifiers have in BiGG, VMH, KEGG or MetaCyc, so a group may be only a fragment of its pathway.
Gene identifiers with a prefix, such as mfol:DXT68_14260, appear to be sequence matches in KEGG and can belong to other species.

- beta-D-Glucosyl-2-coumarinate + H2O <=> beta-D-Glucose + 2-Coumarinate in the cytosol. Beta-D-Glucosyl-2-Coumarinate Glucohydrolase (EC 3.2.1.21), encoded by mfol:DXT68_14260 or noa:BKM31_32915 or now:GBF35_11770 or enc:ECL_02390 or enc:ECL_03442.
- 4-Coumarate + H+ => 4-Vinylphenol + CO2 in the cytosol. phenylacrylic acid decarboxylase (EC 4.1.1.-), encoded by snr:SNOUR_06680 or eas:Entas_1524 or eclz:LI64_14930.
- Caffeate + H+ => 3,4-Dihydroxystyrene + CO2 in the cytosol. rxn02415 (EC 4.1.1.-), encoded by snr:SNOUR_06680 or eas:Entas_1524 or eclz:LI64_14930.
- 5-Hydroxyferuloyl-CoA + S-Adenosyl-L-methionine <=> Sinapoyl-CoA + S-Adenosyl-homocysteine + H+ in the cytosol. S-Adenosyl-L-Methionine:Caffeoyl-Coa 3-O-Methyltransferase (EC 2.1.1.104), encoded by rrs:RoseRS_2965.